Glycolysis in Jiangella mangrovi

Class: Carbohydrate degradation. Proteins placed by automatic annotation (unreviewed entries).

Sub-pathway: D-glyceraldehyde 3-phosphate and glycerone phosphate from D-glucose
Step 2 of 4: glucose-6-phosphate isomerase (EC 5.3.1.9). Genes: pgi (HD601_004172, A0A7W9LMY7)
  alpha-D-glucose 6-phosphate = beta-D-fructose 6-phosphate [RHEA:11816]
Step 3 of 4: diphosphate--fructose-6-phosphate 1-phosphotransferase (EC 2.7.1.90). Genes: pfp (HD601_006058, A0A7W9GXB8)
  beta-D-fructose 6-phosphate + diphosphate = beta-D-fructose 1,6-bisphosphate + phosphate + H(+) [RHEA:13613]
Step 4 of 4: fructose-bisphosphate aldolase (EC 4.1.2.13). Genes: HD601_001284 (A0A7W9GMQ8)
  beta-D-fructose 1,6-bisphosphate = D-glyceraldehyde 3-phosphate + dihydroxyacetone phosphate [RHEA:14729]

Sub-pathway: D-glyceraldehyde 3-phosphate from glycerone phosphate
Step 1 of 1: triose-phosphate isomerase (EC 5.3.1.1). Genes: tpiA (HD601_004183, A0A7W9GTN4)
  D-glyceraldehyde 3-phosphate = dihydroxyacetone phosphate [RHEA:18585]

Sub-pathway: pyruvate from D-glyceraldehyde 3-phosphate
Step 2 of 5: phosphoglycerate kinase (EC 2.7.2.3). Genes: pgk (HD601_004184, A0A7W9GTP8)
  (2R)-3-phosphoglycerate + ATP = (2R)-3-phospho-glyceroyl phosphate + ADP [RHEA:14801]
Step 3 of 5: phosphoglycerate mutase (2,3-diphosphoglycerate-dependent) (EC 5.4.2.11); phosphoglycerate mutase (2,3-diphosphoglycerate-independent) (EC 5.4.2.12). Genes: gpmA (HD601_001203, A0A7W9LK16)
  (2R)-2-phosphoglycerate = (2R)-3-phosphoglycerate [RHEA:15901]
Step 4 of 5: phosphopyruvate hydratase (EC 4.2.1.11). Genes: eno (HD601_000740, A0A7W9GLU8), eno (HD601_005857, A0A7W9GWD7)
  (2R)-2-phosphoglycerate = phosphoenolpyruvate + H2O [RHEA:10164]
Step 5 of 5: pyruvate kinase (EC 2.7.1.40). Genes: HD601_004253 (A0A7W9GTC6)
  pyruvate + ATP = phosphoenolpyruvate + ADP + H(+) [RHEA:18157]
